GDP-L-fucose biosynthesis via de novo pathway in Spizellomyces punctatus DAOM BR117

Class: Nucleotide-sugar biosynthesis. Proteins placed by automatic annotation (unreviewed entries).

Other members. Genes: SPPG_07492 (A0A0L0H8X0)
